Organism: Metabacillus harenarius. Proteins placed by automatic annotation (unreviewed entries).

Sub-pathway: UMP from uracil
Step 1 of 1: uracil phosphoribosyltransferase (EC 2.4.2.9). Genes: upp (A9C19_00705, A0A1L3MM49)
  UMP + diphosphate = 5-phospho-alpha-D-ribose 1-diphosphate + uracil [RHEA:13017]

Sub-pathway: UMP from uridine
Step 1 of 1: uridine/cytidine kinase (EC 2.7.1.48). Genes: udk (A9C19_05810, A0A1L3MPM3)
  uridine + ATP = UMP + ADP + H(+) [RHEA:16825]
  cytidine + ATP = CMP + ADP + H(+) [RHEA:24674]

Pathway: UMP biosynthesis via salvage pathway (pyrimidine metabolism) in Metabacillus harenarius.
